NAD(+) biosynthesis in Maudiozyma barnettii

Class: Cofactor biosynthesis. Proteins placed by automatic annotation (unreviewed entries).

Sub-pathway: NAD(+) from nicotinamide D-ribonucleotide
Step 1 of 1: nicotinamide-nucleotide adenylyltransferase (EC 2.7.7.1). Genes: KABA2_02S17204 (A0A8H2VDI5)
  beta-nicotinamide D-ribonucleotide + ATP + H(+) = diphosphate + NAD(+) [RHEA:21360]

Sub-pathway: nicotinate D-ribonucleotide from nicotinate
Step 1 of 1: nicotinate phosphoribosyltransferase (EC 6.3.4.21). Genes: KABA2_02S03322 (A0A8H2VCJ9)
  5-phospho-alpha-D-ribose 1-diphosphate + nicotinate + ATP + H2O = nicotinate beta-D-ribonucleotide + ADP + phosphate + diphosphate [RHEA:36163]

Sub-pathway: quinolinate from L-kynurenine
Step 1 of 3: kynurenine 3-monooxygenase (EC 1.14.13.9). Genes: BNA4 (KABA2_07S07194, A0A8H2ZL88)
  L-kynurenine + NADPH + O2 + H(+) = 3-hydroxy-L-kynurenine + NADP(+) + H2O [RHEA:20545]
Step 2 of 3: kynureninase (EC 3.7.1.3). Genes: BNA5 (KABA2_05S10208, A0A8H2VH96)
  L-kynurenine + H2O = anthranilate + L-alanine + H(+) [RHEA:16813]
  3-hydroxy-L-kynurenine + H2O = 3-hydroxyanthranilate + L-alanine + H(+) [RHEA:25143]
Step 3 of 3: 3-hydroxyanthranilate 3,4-dioxygenase (EC 1.13.11.6). Genes: BNA1 (KABA2_05S03696, A0A8H2ZHW1)
  3-hydroxyanthranilate + O2 = (2Z,4Z)-2-amino-3-carboxymuconate 6-semialdehyde [RHEA:17953]

Sub-pathway: nicotinate D-ribonucleotide from quinolinate
Step 1 of 1: nicotinate-nucleotide diphosphorylase (carboxylating) (EC 2.4.2.19). Genes: KABA2_08S06138 (A0A8H2VIT0)
  nicotinate beta-D-ribonucleotide + CO2 + diphosphate = quinolinate + 5-phospho-alpha-D-ribose 1-diphosphate + 2 H(+) [RHEA:12733]

Sub-pathway: deamido-NAD(+) from nicotinate D-ribonucleotide
Step 1 of 1: nicotinate-nucleotide adenylyltransferase (EC 2.7.7.18); nicotinamide-nucleotide adenylyltransferase (EC 2.7.7.1). Genes: KABA2_08S00462 (A0A8H2ZJG8)
  nicotinate beta-D-ribonucleotide + ATP + H(+) = deamido-NAD(+) + diphosphate [RHEA:22860]
  beta-nicotinamide D-ribonucleotide + ATP + H(+) = diphosphate + NAD(+) [RHEA:21360]

Sub-pathway: NAD(+) from deamido-NAD(+) (L-Gln route)
Step 1 of 1: NAD(+) synthase (glutamine-hydrolyzing) (EC 6.3.5.1). Genes: KABA2_01S11616 (A0A8H2ZFH0)
  deamido-NAD(+) + L-glutamine + ATP + H2O = L-glutamate + AMP + diphosphate + NAD(+) + H(+) [RHEA:24384]
